Organism: Hymenobacter elongatus. Proteins placed by automatic annotation (unreviewed entries).

Sub-pathway: lipid IV(A) from (3R)-3-hydroxytetradecanoyl-[acyl-carrier-protein] and UDP-N-acetyl-alpha-D-glucosamine
Step 2 of 6: UDP-3-O-acyl-N-acetylglucosamine deacetylase (EC 3.5.1.108); 3-hydroxyacyl-[acyl-carrier-protein] dehydratase (EC 4.2.1.59). Genes: fabZ (E5J99_00400, A0A4Z0PT72)
  a UDP-3-O-[(3R)-3-hydroxyacyl]-N-acetyl-alpha-D-glucosamine + H2O = a UDP-3-O-[(3R)-3-hydroxyacyl]-alpha-D-glucosamine + acetate [RHEA:67816]
  a (3R)-hydroxyacyl-[ACP] = a (2E)-enoyl-[ACP] + H2O [RHEA:13097]
Step 6 of 6: tetraacyldisaccharide 4'-kinase (EC 2.7.1.130). Genes: lpxK (E5J99_15735, A0A4Z0PHM9)
  a lipid A disaccharide + ATP = a lipid IVA + ADP + H(+) [RHEA:67840]

Pathway: lipid IV(A) biosynthesis (glycolipid biosynthesis) in Hymenobacter elongatus.
